Organism: Amanita thiersii Skay4041. Proteins placed by automatic annotation (unreviewed entries).

Sub-pathway: L-methionine from S-methyl-5-thio-alpha-D-ribose 1-phosphate
Step 1 of 6: S-methyl-5-thioribose-1-phosphate isomerase (EC 5.3.1.23). Genes: MRI1 (AMATHDRAFT_1046, A0A2A9NTE8)
  5-(methylsulfanyl)-alpha-D-ribose 1-phosphate = 5-(methylsulfanyl)-D-ribulose 1-phosphate [RHEA:19989]
Step 2 of 6: methylthioribulose 1-phosphate dehydratase (EC 4.2.1.109). Genes: MDE1 (AMATHDRAFT_81082, A0A2A9NIP9)
  5-(methylsulfanyl)-D-ribulose 1-phosphate = 5-methylsulfanyl-2,3-dioxopentyl phosphate + H2O [RHEA:15549]
Step 5 of 6: acireductone dioxygenase (Fe(2+)-requiring) (EC 1.13.11.54); acireductone dioxygenase (Ni(2+)-requiring) (EC 1.13.11.53). Genes: ADI1 (AMATHDRAFT_140242, A0A2A9NX45)
  1,2-dihydroxy-5-(methylsulfanyl)pent-1-en-3-one + O2 = 4-methylsulfanyl-2-oxobutanoate + formate + 2 H(+) [RHEA:24504]
  1,2-dihydroxy-5-(methylsulfanyl)pent-1-en-3-one + O2 = 3-(methylsulfanyl)propanoate + CO + formate + 2 H(+) [RHEA:14161]

Pathway: L-methionine biosynthesis via salvage pathway (amino-acid biosynthesis) in Amanita thiersii Skay4041.
